Protein homeostasis > autophagy > nucleation complexes > regulatory kinase component VPS15
Tarenaya hassleriana, MapMan bin assignment (PLAZA 5.0)

Identifier: 19.3.2.4
Parent bin: Protein homeostasis > autophagy > nucleation complexes

Genes assigned to this bin (1):
- THA.LOC104814595
